Pathway: Pentose phosphate pathway - Caldisericum exile
KEGG pathway cex00030
Organism: Caldisericum exile (Prokaryotes > Bacteria > Caldisericota > Caldisericum)
The steps and any description are KEGG's general ones. This genome's genes are matched to them by orthology.
Class: Metabolism > Carbohydrate metabolism

The pentose phosphate pathway is a process of glucose turnover that produces NADPH as reducing equivalents and pentoses as essential parts of nucleotides. There are two different phases in the pathway. One is irreversible oxidative phase in which glucose-6P is converted to ribulose-5P by oxidative decarboxylation, and NADPH is generated. The other is reversible non-oxidative phase in which phosphorylated sugars are interconverted to generate xylulose-5P, ribulose-5P, and ribose-5P. Phosphoribosyl pyrophosphate (PRPP) formed from ribose-5P is an activated compound used in the biosynthesis of histidine and purine/pyrimidine nucleotides. This pathway map also shows the Entner-Doudoroff pathway where 6-P-gluconate is dehydrated and then cleaved into pyruvate and glyceraldehyde-3P.

Pentose phosphate pathway, non-oxidative phase, fructose-6P => ribose-5P (module M00007, complete in this genome):
Step 1: D-Fructose 6-phosphate + D-Glyceraldehyde 3-phosphate <=> D-Erythrose 4-phosphate + D-Xylulose 5-phosphate (R01067, EC 2.2.1.1). Catalysed by transketolase: CSE_05010.
Step 2: D-Erythrose 4-phosphate + D-Fructose 6-phosphate <=> Sedoheptulose 7-phosphate + D-Glyceraldehyde 3-phosphate. Sedoheptulose 7-phosphate + D-Glyceraldehyde 3-phosphate <=> D-Erythrose 4-phosphate + D-Fructose 6-phosphate (R08575, EC 2.2.1.2). Catalysed by transaldolase: tal (CSE_05000).
Step 3: Sedoheptulose 7-phosphate + D-Glyceraldehyde 3-phosphate <=> D-Ribose 5-phosphate + D-Xylulose 5-phosphate (R01641, EC 2.2.1.1). Catalysed by transketolase: CSE_05010.
Step 4: D-Xylulose 5-phosphate <=> D-Ribulose 5-phosphate. D-Ribulose 5-phosphate <=> D-Xylulose 5-phosphate (R01529, EC 5.1.3.1). Catalysed by ribulose-phosphate 3-epimerase: rpe (CSE_09960).
Step 5: D-Ribulose 5-phosphate <=> D-Ribose 5-phosphate. D-Ribose 5-phosphate <=> D-Ribulose 5-phosphate (R01056, EC 5.3.1.6). Catalysed by ribose 5-phosphate isomerase B: rpiB (CSE_04370).

Pentose phosphate pathway (Pentose phosphate cycle) (module M00004, partly present):
Step 1: beta-D-Glucose 6-phosphate => D-Glucono-1,5-lactone 6-phosphate. Reaction R02736 or R10907. No gene is listed for this step.
Step 2: D-Glucono-1,5-lactone 6-phosphate => 6-Phospho-D-gluconate. Reaction R02035. No gene is listed for this step.
Step 3: 6-Phospho-D-gluconate => D-Ribulose 5-phosphate. Reaction R01528 or R10221. No gene is listed for this step.
Step 4: D-Ribulose 5-phosphate <=> D-Xylulose 5-phosphate. Reaction R01529 (rpe), as in step 4 of module M00007.
Step 5: From the product of step 3: D-Ribulose 5-phosphate <=> D-Ribose 5-phosphate. Reaction R01056 (rpiB), as in step 5 of module M00007.
Step 6: D-Ribose 5-phosphate + D-Xylulose 5-phosphate <=> Sedoheptulose 7-phosphate + D-Glyceraldehyde 3-phosphate. Reaction R01641 (CSE_05010), as in step 3 of module M00007.
Step 7: Sedoheptulose 7-phosphate + D-Glyceraldehyde 3-phosphate <=> D-Erythrose 4-phosphate + D-Fructose 6-phosphate. Reaction R08575 (tal), as in step 2 of module M00007.
Step 8: D-Erythrose 4-phosphate + D-Xylulose 5-phosphate <=> D-Fructose 6-phosphate + D-Glyceraldehyde 3-phosphate. Reaction R01067 (CSE_05010), as in step 1 of module M00007.
Step 9: D-Fructose 6-phosphate <=> alpha-D-Glucose 6-phosphate. alpha-D-Glucose 6-phosphate <=> D-Fructose 6-phosphate (R13199, EC 5.3.1.9). Catalysed by glucose-6-phosphate isomerase: pgi (CSE_09110).
Step 10: alpha-D-Glucose 6-phosphate <=> beta-D-Glucose 6-phosphate (R02739, EC 5.3.1.9). Catalysed by glucose-6-phosphate isomerase: pgi.

Formaldehyde assimilation, ribulose monophosphate pathway (module M00345, partly present):
Step 1: D-Ribulose 5-phosphate + Formaldehyde <=> D-arabino-Hex-3-ulose 6-phosphate. Reaction R05338. No gene is listed for this step.
Step 2: D-arabino-Hex-3-ulose 6-phosphate <=> D-Fructose 6-phosphate. Reaction R05339. No gene is listed for this step.
Step 3: D-Fructose 6-phosphate => D-Fructose 1,6-bisphosphate. ATP + D-Fructose 6-phosphate <=> ADP + D-Fructose 1,6-bisphosphate (R00756, EC 2.7.1.11). Catalysed by 6-phosphofructokinase 1: pfk (CSE_08000); ATP-dependent phosphofructokinase / diphosphate-dependent phosphofructokinase: CSE_07990, CSE_14840.
Step 4: D-Fructose 1,6-bisphosphate <=> D-Glyceraldehyde 3-phosphate. D-Fructose 1,6-bisphosphate <=> Glycerone phosphate + D-Glyceraldehyde 3-phosphate (R01068, EC 4.1.2.13). Catalysed by fructose-bisphosphate aldolase, class II: fba (CSE_03520).

Further reactions:
D-Ribose 5-phosphate <=> 5-Phospho-alpha-D-ribose 1-diphosphate. ATP + D-Ribose 5-phosphate <=> AMP + 5-Phospho-alpha-D-ribose 1-diphosphate (R01049, EC 2.7.6.1). Catalysed by ribose-phosphate pyrophosphokinase: prs (CSE_04820).
D-Glyceraldehyde => D-Glycerate. D-Glyceraldehyde + H2O + Oxidized ferredoxin <=> D-Glycerate + H+ + Reduced ferredoxin (R08571, EC 1.2.7.5). Catalysed by aldehyde:ferredoxin oxidoreductase: aor (CSE_00260), aor (CSE_09310).
D-Fructose 6-phosphate <=> D-Fructose 1,6-bisphosphate. Diphosphate + D-Fructose 6-phosphate <=> Orthophosphate + D-Fructose 1,6-bisphosphate (R00764, EC 2.7.1.90). Catalysed by ATP-dependent phosphofructokinase / diphosphate-dependent phosphofructokinase: CSE_07990, CSE_14840.
alpha-D-Glucose 6-phosphate <=> beta-D-Fructose 6-phosphate (R02740, EC 5.3.1.9). Catalysed by glucose-6-phosphate isomerase: pgi.
D-Glycerate => 2-Phospho-D-glycerate. D-Glycerate + ATP <=> 2-Phospho-D-glycerate + ADP (R08572, EC 2.7.1.165). Catalysed by glycerate 2-kinase: CSE_10810.
D-Ribose <=> D-Ribose 5-phosphate. ATP + D-Ribose <=> ADP + D-Ribose 5-phosphate (R01051, EC 2.7.1.15). Catalysed by ribokinase: rbsk (CSE_14110).
alpha-D-Ribose 1-phosphate <=> D-Ribose 5-phosphate (R01057, EC 5.4.2.7). Catalysed by phosphopentomutase: deoB (CSE_07700).
2-Deoxy-D-ribose 1-phosphate <=> 2-Deoxy-D-ribose 5-phosphate (R02749, EC 5.4.2.7). Catalysed by phosphopentomutase: deoB.
2-Deoxy-D-ribose 5-phosphate <=> D-Glyceraldehyde 3-phosphate. 2-Deoxy-D-ribose 5-phosphate <=> D-Glyceraldehyde 3-phosphate + Acetaldehyde (R01066, EC 4.1.2.4). Catalysed by deoxyribose-phosphate aldolase: deoC (CSE_08380).
Deoxyribose <=> 2-Deoxy-D-ribose 5-phosphate. 2-Deoxy-D-ribose 5-phosphate + ADP <=> Deoxyribose + ATP (R02750, EC 2.7.1.15). Catalysed by ribokinase: rbsk.

Modules complete in this genome:
PRPP biosynthesis, ribose-5P => PRPP (M00005)
Pentose phosphate pathway, non-oxidative phase, fructose-6P => ribose-5P (M00007)
